Organism: Vibrio fortis. Proteins placed by automatic annotation (unreviewed entries).

Sub-pathway: phosphatidylglycerol from CDP-diacylglycerol
Step 2 of 2: phosphatidylglycerophosphatase (EC 3.1.3.27). Genes: VFDL14_16660 (A0A066UMD5)
  a 1,2-diacyl-sn-glycero-3-phospho-(1'-sn-glycero-3'-phosphate) + H2O = a 1,2-diacyl-sn-glycero-3-phospho-(1'-sn-glycerol) + phosphate [RHEA:33751]

Pathway: phosphatidylglycerol biosynthesis (phospholipid metabolism) in Vibrio fortis.
